Fluid shear stress and atherosclerosis - Equus przewalskii (Przewalski's horse)
KEGG pathway epz05418
Organism: Equus przewalskii (Przewalski's horse) (Eukaryotes > Animals > Mammals > Perissodactyla)
Projected from a reference pathway through KEGG orthologs, so not all of it need apply to this organism.
Class: Human Diseases > Cardiovascular disease

Shear stress represents the frictional force that the flow of blood exerts at the endothelial surface of the vessel wall and plays a central role in vascular biology and contributes to the progress of atherosclerosis. Sustained laminar flow with high shear stress upregulates expressions of endothelial cell (EC) genes and proteins that are protective against atherosclerosis. The key shear stress-induced transcription factors that govern the expression of these genes are Kruppel-like factor 2 (KLF2) and nuclear factor erythroid 2-like 2 (Nrf2). On the other hand, disturbed flow with associated reciprocating, low shear stress generally upregulates the EC genes and proteins that promote oxidative and inflammatory states in the artery wall, resulting in atherogenesis. Important transcriptional events that reflect this condition of ECs in disturbed flow include the activation of activator protein 1 (AP-1) and nuclear factor kappaB (NF-kappaB).

[Interactions and regulation (reference wiring, genes placed by orthology)]
  Tetrahydrobiopterin is linked to NOS3 (relation type not given).
  NOS3 activates Nitric oxide.
  Heparan sulfate/Chondroitin sulfate/Hyaluronate binds GPC1 group (GPC1, SDC1, SDC2, SDC4).
  GPC1 group indirectly activates the complex of NOS3 + CAV1/CAV2/CAV3 + CALM3 group (CALM3, CALML5, CALML3, CALM1, CALM2, CALML4, CALML6, 139081849 [CALM]) + HSP90AA1/HSP90AB1/HSP90B1.
  Calcium cation indirectly activates NOS3.
  KEAP1 dissociates from NFE2L2.
  NFE2L2 induces expression of HMOX1, MGST1 group (MGST1, MGST3, GSTO1, GSTO2, MGST2, GSTA4, GSTM3, GSTM4, GSTA1, GSTP1, 103544102 [GST], 103544321 [GST], 103544337 [GST], 103553247 [GST], 103557536 [GST], 103557537 [GST], 103557993 [GST], 103560741 [GST], 103561728 [GST], 103561732 [GST], 139073301 [GST], 103543521 [GSTP]), NQO1, SQSTM1, TXN2/TXN, NOS3, NPPC, ASS1, THBD and PLAT.
  PECAM1 indirectly activates PIK3CD group (PIK3CD, PIK3CB, PIK3CA, PIK3R1, PIK3R3, PIK3R2, 103554655 [PIK3CA_B_D]).
  PIK3CD group indirectly activates AKT1/AKT3/AKT2 and ITGA2B/ITGAV/ITGB3.
  AKT1/AKT3/AKT2 activates NOS3 by phosphorylation.
  ITGA2B/ITGAV/ITGB3 activates SRC.
  SRC activates PTK2 by phosphorylation.
  PTK2 indirectly activates AKT1/AKT3/AKT2.
  PTK2 activates ARHGEF2.
  ARHGEF2 activates RHOA.
  RHOA activates ACTB/ACTG1/139074315 [ACTB_G1].
  The complex of CDH5 + KDR + CTNNB1 indirectly activates PRKAA2/PRKAA1 and PIK3CD group.
  MAP2K5 activates MAPK7 by phosphorylation.
  MAPK7 activates NFE2L2 by phosphorylation.
  MEF2A/MEF2C induces expression of KLF2.
  KLF2 induces expression of HMOX1, MGST1 group, NQO1, SQSTM1, TXN2/TXN, NOS3, NPPC, ASS1, THBD and PLAT.
  KLF2 binds NFKB1/RELA.
  NFKB1/RELA induces expression of MMP2/MMP9, CTSL/103563220 [CTSL], 103543272 [CCL2], VCAM1, ICAM1, SELE, TNF, IL1A group (IL1A, IL1B, 103545473 [IL1B], 139075665 [IL1B]), IFNG, PDGFA/PDGFB, EDN1 and VEGFA.
  NFE2L2 indirectly activates DUSP1.
  DUSP1 inhibits MAPK8/MAPK10/MAPK9 and MAPK12 group (MAPK12, MAPK11, MAPK13, MAPK14) by phosphorylation.
  MAPK12 group activates FOS/JUN by phosphorylation.
  FOS/JUN induces expression of MMP2/MMP9, CTSL/103563220 [CTSL], 103543272 [CCL2], VCAM1, ICAM1, SELE, TNF, IL1A group, IFNG, PDGFA/PDGFB, EDN1 and VEGFA.
  MAPK8/MAPK10/MAPK9 activates FOS/JUN by phosphorylation.
  The complex of CDH5 + PECAM1 + KDR indirectly activates ITGAV/ITGB3.
  ITGAV/ITGB3 indirectly activates NFKB1/RELA.
  TNFRSF1A indirectly activates MAP3K7 and MAP3K5.
  MAP3K7 activates IKBKG/CHUK/IKBKB by phosphorylation.
  IKBKG/CHUK/IKBKB indirectly activates NFKB1/RELA.
  MAP3K5 activates MAP2K4/MAP2K7 and MAP2K4/MAP2K6 by phosphorylation.
  MAP2K4/MAP2K6 activates MAPK12 group by phosphorylation.
  MAP2K4/MAP2K7 activates MAPK8/MAPK10/MAPK9 by phosphorylation.
  IL1R1/IL1R2 indirectly activates MAP3K7 and MAP3K5.
  TP53 binds SUMO3 group (SUMO3, SUMO2, SUMO1, 103553102 [SUMO]).
  BMP4 activates BMPR2 group (BMPR2, ACVR2A, ACVR2B, ACVR1, BMPR1A, BMPR1B).
  BMPR2 group indirectly activates the complex of NOX1 + CYBA + NCF1 + NCF2 + RAC1 group (RAC1, RAC2, RAC3, 103552260 [RAC1]).
  The complex of NOX1 + CYBA + NCF1 + NCF2 + RAC1 group indirectly activates Superoxide.
  Peroxynitrite indirectly activates PRKCZ.
  PRKCZ inhibits MAPK7 by phosphorylation.
  PRKCZ binds PIAS4.
  The complex of PIAS4 + PRKCZ activates the complex of TP53 + SUMO3 group.
  TP53 indirectly inhibits BCL2.

[Genes]
  NQO1 (103549827): NAD(P)H quinone dehydrogenase 1 [K00355; EC 1.6.5.2]
  HMOX1 (103543240): heme oxygenase 1 [K00510; EC 1.14.14.18]
  103544102: glutathione S-transferase A3-like [K00799; EC 2.5.1.18]
  103544321: glutathione S-transferase A2-like [K00799; EC 2.5.1.18]
  103544337: glutathione S-transferase A1-like [K00799; EC 2.5.1.18]
  MGST1 (103544485): microsomal glutathione S-transferase 1 [K00799; EC 2.5.1.18]
  MGST3 (103547342): microsomal glutathione S-transferase 3 [K00799; EC 2.5.1.18]
  GSTO1 (103549793): glutathione S-transferase omega 1 [K00799; EC 2.5.1.18]
  GSTO2 (103549794): glutathione S-transferase omega 2 [K00799; EC 2.5.1.18]
  MGST2 (103551021): microsomal glutathione S-transferase 2 [K00799; EC 2.5.1.18]
  103553247: glutathione S-transferase A4-like [K00799; EC 2.5.1.18]
  GSTA4 (103553249): glutathione S-transferase alpha 4 [K00799; EC 2.5.1.18]
  GSTM3 (103557534): glutathione S-transferase mu 3 [K00799; EC 2.5.1.18]
  GSTM4 (103557535): glutathione S-transferase mu 4 [K00799; EC 2.5.1.18]
  103557536: glutathione S-transferase Mu 1-like [K00799; EC 2.5.1.18]
  103557537: glutathione S-transferase Mu 2 [K00799; EC 2.5.1.18]
  103557993: glutathione S-transferase A1-like [K00799; EC 2.5.1.18]
  GSTA1 (103557994): glutathione S-transferase A1-like [K00799; EC 2.5.1.18]
  103560741: microsomal glutathione S-transferase 1-like [K00799; EC 2.5.1.18]
  103561728: glutathione S-transferase theta-4 [K00799; EC 2.5.1.18]
  103561732: glutathione S-transferase theta-1-like [K00799; EC 2.5.1.18]
  139073301: glutathione S-transferase theta-1 isoform X1 [K00799; EC 2.5.1.18]
  PIK3CD (103549076): phosphatidylinositol-4,5-bisphosphate 3-kinase catalytic subunit delta [K00922; EC 2.7.1.153]
  PIK3CB (103550588): phosphatidylinositol 4,5-bisphosphate 3-kinase catalytic subunit beta isoform [K00922; EC 2.7.1.153]
  PIK3CA (103552150): phosphatidylinositol-4,5-bisphosphate 3-kinase catalytic subunit alpha [K00922; EC 2.7.1.153]
  103554655: phosphatidylinositol 4 [K00922; EC 2.7.1.153]
  PLAT (103562905): plasminogen activator, tissue type [K01343; EC 3.4.21.68]
  CTSL (103550840): procathepsin L isoform X1 [K01365; EC 3.4.22.15]
  103563220: cathepsin L [K01365; EC 3.4.22.15]
  MMP2 (103553197): 72 kDa type IV collagenase [K01398; EC 3.4.24.24]
  MMP9 (103551921): matrix metallopeptidase 9 [K01403; EC 3.4.24.35]
  ASS1 (103565297): argininosuccinate synthase 1 [K01940; EC 6.3.4.5]
  CTNNB1 (103552888): catenin beta 1 [K02105]
  BCL2 (103550767): BCL2, apoptosis regulator [K02161]
  CALM3 (103544963): calmodulin-alpha-like [K02183]
  CALML5 (103548885): calmodulin like 5 [K02183]
  CALML3 (103548886): calmodulin like 3 [K02183]
  CALM1 (103549905): calmodulin 1 [K02183]
  CALM2 (103558105): calmodulin 2 [K02183]
  CALML4 (103564053): calmodulin-like protein 4 [K02183]
  CALML6 (103567415): calmodulin like 6 [K02183]
  139081849: calmodulin-1 [K02183]
  NFKB1 (103556719): nuclear factor kappa [K02580]
  PIK3R1 (103548220): phosphoinositide-3-kinase regulatory subunit 1 [K02649]
  PIK3R3 (103551868): phosphoinositide-3-kinase regulatory subunit 3 [K02649]
  PIK3R2 (103561550): phosphoinositide-3-kinase regulatory subunit 2 [K02649]
  TNF (103562469): tumor necrosis factor [K03156]
  TNFRSF1A (103546993): TNF receptor superfamily member 1A [K03158]
  TXN2 (103541846): thioredoxin 2 [K03671]
  TXN (103546784): thioredoxin [K03671]
  THBD (103565362): thrombomodulin [K03907]
  HSP90AA1 (103556444): heat shock protein 90 alpha family class [K04079]
  HSP90AB1 (103564893): heat shock protein 90 alpha family class [K04079]
  PDGFA (103555992): platelet derived growth factor subunit [K04359]
  FOS (103548618): Fos proto-oncogene, AP-1 transcription factor subunit [K04379]
  IL1A (103559673): interleukin 1 alpha [K04383]
  IL1R1 (103563183): interleukin 1 receptor type 1 [K04386]
  IL1R2 (103559218): interleukin 1 receptor type 2 [K04387]
  103552260: ras-related C3 botulinum toxin substrate 1-like [K04392]
  RAC1 (103555780): ras-related C3 botulinum toxin substrate 1 isoform X1 [K04392]
  MAP3K5 (103556363): mitogen-activated protein kinase kinase kinase 5 [K04426; EC 2.7.11.25]
  MAP3K7 (103548805): mitogen-activated protein kinase kinase kinase 7 [K04427; EC 2.7.11.25]
  MAP2K4 (103567795): dual specificity mitogen-activated protein kinase kinase 4-like [K04430; EC 2.7.12.2]
  MAP2K7 (103543808): mitogen-activated protein kinase kinase 7 [K04431; EC 2.7.12.2]
  MAP2K6 (103564566): mitogen-activated protein kinase kinase 6 [K04433; EC 2.7.12.2]
  MAPK8 (103549414): mitogen-activated protein kinase 8 [K04440; EC 2.7.11.24]
  MAPK10 (103553980): mitogen-activated protein kinase 10 [K04440; EC 2.7.11.24]
  MAPK9 (103567629): mitogen-activated protein kinase 9 [K04440; EC 2.7.11.24]
  MAPK12 (103559485): mitogen-activated protein kinase 12 [K04441; EC 2.7.11.24]
  MAPK11 (103559491): mitogen-activated protein kinase 11 [K04441; EC 2.7.11.24]
  MAPK13 (103563198): mitogen-activated protein kinase 13 [K04441; EC 2.7.11.24]
  MAPK14 (103565534): mitogen-activated protein kinase 14 [K04441; EC 2.7.11.24]
  JUN (139081876): transcription factor Jun [K04448]
  TP53 (103557703): tumor protein p53 [K04451]
  MEF2C (103550208): myocyte enhancer factor 2C [K04454]
  AKT1 (103540249): AKT serine/threonine kinase 1 [K04456; EC 2.7.11.1]
  AKT3 (103555421): AKT serine/threonine kinase 3 [K04456; EC 2.7.11.1]
  AKT2 (103560497): AKT serine/threonine kinase 2 [K04456; EC 2.7.11.1]
  MAP2K5 (103561410): mitogen-activated protein kinase kinase 5 [K04463; EC 2.7.12.2]
  MAPK7 (103565868): mitogen-activated protein kinase 7 [K04464; EC 2.7.11.24]
  CHUK (103567228): conserved helix-loop-helix ubiquitous kinase [K04467; EC 2.7.11.10]
  RHOA (103553409): ras homolog family member [K04513]
  IL1B (103544835): interleukin 1 beta [K04519]
  103545473: interleukin-1 beta-like [K04519]
  139075665: interleukin-1 beta-like [K04519]
  BMP4 (103558707): bone morphogenetic protein 4 [K04662]
  ACVR2A (103549990): activin [K04670; EC 2.7.11.30]
  BMPR2 (103549220): bone morphogenetic protein receptor type 2 [K04671; EC 2.7.11.30]
  BMPR1A (103550405): bone morphogenetic protein receptor type 1A [K04673; EC 2.7.11.30]
  ACVR1 (103554403): activin [K04675; EC 2.7.11.30]
  IFNG (103559339): interferon gamma [K04687]
  RELA (103543692): RELA proto-oncogene, NF-kB subunit [K04735]
  TRPV4 (103564343): transient receptor potential cation channel subfamily V member 4 [K04973]
  KDR (103554974): kinase insert domain receptor [K05098; EC 2.7.10.1]
  VEGFA (103548136): vascular endothelial growth factor [K05448]
  NFE2L2 (103561798): nuclear factor, erythroid 2 like 2 [K05638]
  ACTB (103547895): actin, cytoplasmic 1 [K05692]
  ACTG1 (103551082): actin gamma 1 [K05692]
  139074315: LOW QUALITY PROTEIN: actin, cytoplasmic 2-like [K05692]
  SRC (103560907): SRC proto-oncogene, non-receptor tyrosine kinase [K05704; EC 2.7.10.2]
  PTK2 (103561848): protein tyrosine kinase 2 [K05725; EC 2.7.10.2]
  SDC1 (103567274): syndecan 1 [K06257]
  CAV1 (103561370): caveolin 1 [K06278]
  PECAM1 (103549749): platelet and endothelial cell adhesion molecule 1 [K06471]
  ITGA2B (103551206): integrin subunit alpha 2b [K06476]
  ITGAV (103557856): integrin subunit alpha V [K06487]
  ICAM1 (103558066): intercellular adhesion molecule 1 [K06490]
  ITGB3 (103560746): integrin subunit beta 3 [K06493]
  SELE (103554470): selectin E [K06494]
  VCAM1 (103550058): vascular cell adhesion molecule 1 [K06527]
  CDH5 (103542630): cadherin 5 [K06533]
  PRKAA2 (103543478): 5'-AMP-activated protein kinase catalytic subunit alpha-2 [K07198; EC 2.7.11.31]
  PRKAA1 (103555108): protein kinase AMP-activated catalytic subunit alpha 1 [K07198; EC 2.7.11.31]
  IKBKB (103562903): inhibitor of nuclear factor kappa [K07209; EC 2.7.11.10]
  IKBKG (103543979): NF-kappa-B essential modulator-like [K07210]
  RAC2 (103564464): ras-related C3 botulinum toxin substrate 2 (rho family, small GTP binding protein Rac2) [K07860]
  RAC3 (103551104): ras-related C3 botulinum toxin substrate 3 (rho family, small GTP binding protein Rac3) [K07861]
  NOX1 (103567392): NADPH oxidase 1 [K08008]
  CYBA (139082500): cytochrome b-245, alpha polypeptide [K08009]
  NCF2 (103552012): neutrophil cytosolic factor 2 [K08010]
  NCF1 (103556000): neutrophil cytosolic factor 1 [K08011]
  GPC1 (103544037): glypican 1 [K08107]
  MEF2A (103556670): myocyte enhancer factor 2A [K09260]
  HSP90B1 (103562002): heat shock protein 90 beta family member 1 [K09487]
  KEAP1 (103562410): kelch like ECH associated protein 1 [K10456]
  SUMO3 (103542409): small ubiquitin-like modifier 3 [K12160]
  SUMO2 (103546610): small ubiquitin-like modifier 2 [K12160]
  SUMO1 (103549208): small ubiquitin-like modifier 1 [K12160]
  103553102: small ubiquitin-related modifier 2 [K12160]
  NPPC (103554834): natriuretic peptide [K12336]
  ARHGEF2 (103548817): Rho/Rac guanine nucleotide exchange factor 2 [K12791]
  CAV2 (103561371): caveolin-2 [K12958]
  CAV3 (103559029): caveolin-3 [K12959]
  NOS3 (103540937): nitric oxide synthase 3 [K13242; EC 1.14.13.39]
  BMPR1B (103557055): bone morphogenetic protein receptor type 1B [K13578; EC 2.7.11.30]
  ACVR2B (103561072): activin [K13596; EC 2.7.11.30]
  SQSTM1 (103560007): sequestosome 1 [K14381]
  103543272: C-C motif chemokine 2 [K14624]
  PIAS4 (103543470): protein inhibitor of activated STAT 4 [K16065; EC 2.3.2.27]
  SDC2 (103553182): syndecan 2 [K16336]
  SDC4 (103557207): syndecan 4 [K16338]
  EDN1 (103552897): endothelin 1 [K16366]
  PDGFB (103565679): platelet derived growth factor subunit [K17386]
  KLF2 (103558367): krueppel-like factor 2 [K17845]
  PRKCZ (103559872): protein kinase [K18952; EC 2.7.11.13]
  DUSP1 (103542920): dual specificity phosphatase 1 [K21278; EC 3.1.3.16, 3.1.3.48]
  103543521: glutathione S-transferase P [K23790; EC 2.5.1.18]
  GSTP1 (103560039): glutathione S-transferase P-like [K23790; EC 2.5.1.18]
